Transport, Inner Membrane in Tateyamaria omphalii DOK1 4
Subsystem of EMBL GEMs Tateyamaria omphalii DOK1 4, a genome-scale metabolic model of Tateyamaria omphalii DOK1 4. It holds 115 reactions and 76 genes.
The model file names no subsystems; reactions are grouped by the subsystem or pathway that their identifiers have in BiGG, VMH, KEGG or MetaCyc, so a group may be only a fragment of its pathway.

reaction | equation | compartment | EC | gene rule | PMID
2-Acyl-sn-glycero-3-phosphoethanolamine (n-C12:0) transporter via facilitated diffusion (periplasm) | 2-Acyl-sn-glycero-3-phosphoethanolamine (n-C12:0) [periplasm] -> 2-Acyl-sn-glycero-3-phosphoethanolamine (n-C12:0) [cytosol] | several | - | - | -
2-Acyl-sn-glycero-3-phosphoethanolamine (n-C14:0) transporter via facilitated diffusion (periplasm) | 2-Acyl-sn-glycero-3-phosphoethanolamine (n-C14:0) [periplasm] -> 2-Acyl-sn-glycero-3-phosphoethanolamine (n-C14:0) [cytosol] | several | - | - | -
2-Acyl-sn-glycero-3-phosphoethanolamine (n-C16:0) transporter via facilitated diffusion (periplasm) | 2-Acyl-sn-glycero-3-phosphoethanolamine (n-C16:0) [periplasm] -> 2-Acyl-sn-glycero-3-phosphoethanolamine (n-C16:0) [cytosol] | several | - | - | -
2-Acyl-sn-glycero-3-phosphoethanolamine (n-C16:1) transporter via facilitated diffusion (periplasm) | 2-Acyl-sn-glycero-3-phosphoethanolamine (n-C16:1) [periplasm] -> 2-Acyl-sn-glycero-3-phosphoethanolamine (n-C16:1) [cytosol] | several | - | - | -
2-Acyl-sn-glycero-3-phosphoethanolamine (n-C18:0) transporter via facilitated diffusion (periplasm) | 2-Acyl-sn-glycero-3-phosphoethanolamine (n-C18:0) [periplasm] -> 2-Acyl-sn-glycero-3-phosphoethanolamine (n-C18:0) [cytosol] | several | - | - | -
2-Acyl-sn-glycero-3-phosphoethanolamine (n-C18:1) transporter via facilitated diffusion (periplasm) | 2-Acyl-sn-glycero-3-phosphoethanolamine (n-C18:1) [periplasm] -> 2-Acyl-sn-glycero-3-phosphoethanolamine (n-C18:1) [cytosol] | several | - | - | -
2DHGLCNkt tpp | H+ [periplasm] + 2-Dehydro-D-gluconate [periplasm] -> H+ [cytosol] + 2-Dehydro-D-gluconate [cytosol] | several | - | - | -
H+/Isovalerate symport (periplasm) | H+ [periplasm] + 3-Methylbutanoic acid [periplasm] -> H+ [cytosol] + 3-Methylbutanoic acid [cytosol] | several | - | WP_076630696.1 | -
Na+/Isovalerate symport (periplasm) | Sodium [periplasm] + 3-Methylbutanoic acid [periplasm] -> Sodium [cytosol] + 3-Methylbutanoic acid [cytosol] | several | - | WP_076630696.1 | -
3OXOADPt LPAREN pp RPAREN | H+ [periplasm] + 3-Oxoadipate [periplasm] <-> H+ [cytosol] + 3-Oxoadipate [cytosol] | several | - | - | -
4 hydroxyphenylacetate transport in via proton symport periplasm | H+ [periplasm] + 4-Hydroxyphenylacetate [periplasm] -> H+ [cytosol] + 4-Hydroxyphenylacetate [cytosol] | several | - | WP_076626208.1 | -
Acetate reversible transport via proton symport (periplasm) | Acetate [periplasm] + H+ [periplasm] <-> Acetate [cytosol] + H+ [cytosol] | several | - | WP_076630696.1 | -
Na+/Acetate symport (periplasm) | Acetate [periplasm] + Sodium [periplasm] <-> Acetate [cytosol] + Sodium [cytosol] | several | - | WP_076630696.1 | -
D-alanyl-D-alanine (DalaDala) transport via ABC system (periplasm) | ATP [cytosol] + H2O [cytosol] + D-Alanyl-D-alanine [periplasm] -> ADP [cytosol] + D-Alanyl-D-alanine [cytosol] + H+ [cytosol] + Phosphate [cytosol] | several | - | (WP_076626119.1 and WP_076626449.1 and WP_076626450.1 and WP_076627162.1 and WP_076630684.1) or (WP_076626119.1 and WP_076626450.1 and WP_076627162.1 and WP_076630680.1 and WP_076630684.1) or (WP_076626449.1 and WP_076626451.1 and WP_076626452.1 and WP_076626786.1 and WP_076630060.1) | -
L-aspartate transport via ABC system (periplasm) | ATP [cytosol] + H2O [cytosol] + L-Aspartate [periplasm] -> ADP [cytosol] + L-Aspartate [cytosol] + H+ [cytosol] + Phosphate [cytosol] | several | 3.6.3.21 | WP_076628812.1 and WP_076628813.1 and WP_076628814.1 and WP_076628816.1 | -
Butanesulfonate transport via ABC system (periplasm) | ATP [cytosol] + H2O [cytosol] + Butanesulfonate [periplasm] -> ADP [cytosol] + Butanesulfonate [cytosol] + H+ [cytosol] + Phosphate [cytosol] | several | - | WP_076629200.1 and WP_076629201.1 and WP_076629202.1 | -
Butyrate transport via proton symport, reversible (periplasm) | Butyrate (n-C4:0) [periplasm] + H+ [periplasm] <-> Butyrate (n-C4:0) [cytosol] + H+ [cytosol] | several | - | WP_076630696.1 | -
Butyrate transport via sodium symport (periplasm) | Butyrate (n-C4:0) [periplasm] + Sodium [periplasm] -> Butyrate (n-C4:0) [cytosol] + Sodium [cytosol] | several | - | WP_076630696.1 | -
L-Cysteinylglycine (Cys-Gly) transport via ABC system (periplasm) | ATP [cytosol] + H2O [cytosol] + Cys-Gly [periplasm] -> ADP [cytosol] + Cys-Gly [cytosol] + H+ [cytosol] + Phosphate [cytosol] | several | - | (WP_076626119.1 and WP_076626449.1 and WP_076626450.1 and WP_076627162.1 and WP_076630684.1) or (WP_076626119.1 and WP_076626450.1 and WP_076627162.1 and WP_076630680.1 and WP_076630684.1) | -
Choline transport via proton symport (periplasm) | Choline [periplasm] + H+ [periplasm] -> Choline [cytosol] + H+ [cytosol] | several | - | WP_076626381.1 or WP_076627284.1 | -
CO2 transporter via diffusion (periplasm) | CO2 [periplasm] <-> CO2 [cytosol] | several | - | none (spontaneous) | -
L-cysteine export via facilitated transport | L-Cysteine [cytosol] -> L-Cysteine [periplasm] | several | - | WP_076627187.1 or WP_076627473.1 or WP_076629194.1 | -
D-alanine transport in via proton symport (periplasm) | D-Alanine [periplasm] + H+ [periplasm] -> D-Alanine [cytosol] + H+ [cytosol] | several | - | - | -
D-arabinose transport via proton antiport (periplasm) | H+ [periplasm] + D Arabinose [cytosol] -> H+ [cytosol] + D Arabinose [periplasm] | several | - | WP_076626695.1 or WP_083957637.1 | -
D-lactate transport via proton symport (periplasm) | H+ [periplasm] + D-Lactate [periplasm] <-> H+ [cytosol] + D-Lactate [cytosol] | several | - | WP_083957993.1 | -
Ethanesulfonate transport via ABC system (periplasm) | ATP [cytosol] + H2O [cytosol] + Ethanesulfonate [periplasm] -> ADP [cytosol] + Ethanesulfonate [cytosol] + H+ [cytosol] + Phosphate [cytosol] | several | - | WP_076629200.1 and WP_076629201.1 and WP_076629202.1 | -
Ethanol reversible transport via diffusion (periplasm) | Ethanol [periplasm] <-> Ethanol [cytosol] | several | - | none (spontaneous) | -
Iron (II) transport via ABC system (GTP) (periplasm) | GTP [cytosol] + H2O [cytosol] + Fe2+ [periplasm] -> Fe2+ [cytosol] + GDP [cytosol] + H+ [cytosol] + Phosphate [cytosol] | several | - | WP_076627446.1 | -
Iron (III) transport via ABC system (GTP) (periplasm) | GTP [cytosol] + H2O [cytosol] + Fe3+ [periplasm] -> Fe3+ [cytosol] + GDP [cytosol] + H+ [cytosol] + Phosphate [cytosol] | several | - | WP_076627446.1 | -
Enterochelin transport2 via ABC system periplasm | ATP [cytosol] + Enterochelin [cytosol] + H2O [cytosol] -> ADP [cytosol] + H+ [cytosol] + Phosphate [cytosol] + Enterochelin [periplasm] | several | - | WP_076627216.1 | -
Sn-glycerol-3-phosphoethanolamine transport via ABC system (periplasm) | ATP [cytosol] + H2O [cytosol] + Sn-Glycero-3-phosphoethanolamine [periplasm] -> ADP [cytosol] + Sn-Glycero-3-phosphoethanolamine [cytosol] + H+ [cytosol] + Phosphate [cytosol] | several | - | - | -
Sn-glycerol-3-phosphoglycerol transport via ABC system (periplasm) | ATP [cytosol] + H2O [cytosol] + Glycerophosphoglycerol [periplasm] -> ADP [cytosol] + Glycerophosphoglycerol [cytosol] + H+ [cytosol] + Phosphate [cytosol] | several | - | - | -
D-galactose transport via ABC system (periplasm) | ATP [cytosol] + H2O [cytosol] + D-Galactose [periplasm] -> ADP [cytosol] + D-Galactose [cytosol] + H+ [cytosol] + Phosphate [cytosol] | several | 3.6.3.17 | WP_076626333.1 and WP_076626335.1 and WP_076626613.1 | -
D-galacturonate transport via proton symport, reversible (periplasm) | D-Galacturonate [periplasm] + H+ [periplasm] <-> D-Galacturonate [cytosol] + H+ [cytosol] | several | - | - | -
D-glucose transport via ABC system (periplasm) | ATP [cytosol] + H2O [cytosol] + D-Glucose [periplasm] -> ADP [cytosol] + D-Glucose [cytosol] + H+ [cytosol] + Phosphate [cytosol] | several | 3.6.3.17 | (WP_076626333.1 and WP_076626335.1 and WP_076626613.1) or (WP_076626600.1 and WP_076626601.1 and WP_076626603.1 and WP_083957619.1) | -
L-glutamate transport via ABC system (periplasm) | ATP [cytosol] + H2O [cytosol] + L-Glutamate [periplasm] -> ADP [cytosol] + L-Glutamate [cytosol] + H+ [cytosol] + Phosphate [cytosol] | several | 3.6.3.21 | WP_076628812.1 and WP_076628813.1 and WP_076628814.1 and WP_076628816.1 | -
Glycerol-3-phosphate : phosphate antiporter (periplasm) | Phosphate [cytosol] + Glycerol 3-phosphate [periplasm] -> Glycerol 3-phosphate [cytosol] + Phosphate [periplasm] | several | - | - | -
Glycolate transport via proton symport, reversible (periplasm) | Glycolate [periplasm] + H+ [periplasm] <-> Glycolate [cytosol] + H+ [cytosol] | several | - | WP_083957993.1 | -
Glycerol transport via channel (periplasm) | Glycerol [cytosol] <-> Glycerol [periplasm] | several | - | none (spontaneous) | -
Bicarbonate transport (Na/HCO3 cotransport periplasme) | Sodium [periplasm] + Bicarbonate [periplasm] -> Bicarbonate [cytosol] + Sodium [cytosol] | several | - | WP_076629865.1 | -
H2O transport via diffusion (periplasm) | H2O [periplasm] <-> H2O [cytosol] | several | - | WP_076627434.1 (can also be spontaneous) | -
H2s transport (periplasm) | Hydrogen sulfide [cytosol] -> Hydrogen sulfide [periplasm] | several | - | none (spontaneous) | -
Hydrogen transport diffusion (periplasm) | H2 [periplasm] <-> H2 [cytosol] | several | - | none (spontaneous) | -
Hexanoate transport via proton symport, reversible (periplasm) | H+ [periplasm] + Hexanoate (n-C6:0) [periplasm] <-> H+ [cytosol] + Hexanoate (n-C6:0) [cytosol] | several | - | - | -
L-histidine transport via ABC system (periplasm) | ATP [cytosol] + H2O [cytosol] + L-Histidine [periplasm] -> ADP [cytosol] + H+ [cytosol] + L-Histidine [cytosol] + Phosphate [cytosol] | several | 3.6.3.21 | (WP_076628409.1 and WP_083957691.1) or (WP_076628812.1 and WP_076628813.1 and WP_076628814.1 and WP_076628816.1) | -
L-isoleucine transport via ABC system (periplasm) | ATP [cytosol] + H2O [cytosol] + L-Isoleucine [periplasm] -> ADP [cytosol] + H+ [cytosol] + L-Isoleucine [cytosol] + Phosphate [cytosol] | several | - | WP_076628812.1 and WP_076628813.1 and WP_076628814.1 and WP_076628816.1 | -
Na+/myo-inositol symporter (periplasm) | Myo-Inositol [periplasm] + Sodium [periplasm] -> Myo-Inositol [cytosol] + Sodium [cytosol] | several | - | WP_076626422.1 | -
Isethionate transport via ABC system (periplasm) | ATP [cytosol] + H2O [cytosol] + Isethionic acid [periplasm] -> ADP [cytosol] + H+ [cytosol] + Isethionic acid [cytosol] + Phosphate [cytosol] | several | - | WP_076629200.1 and WP_076629201.1 and WP_076629202.1 | -
KDO(2)-lipid IV A transport via ABC system (periplasm) | ATP [cytosol] + H2O [cytosol] + KDO(2)-lipid IV(A) [cytosol] -> ADP [cytosol] + H+ [cytosol] + Phosphate [cytosol] + KDO(2)-lipid IV(A) [periplasm] | several | - | WP_076626780.1 or WP_076630483.1 | -
Lactose transport via proton aniport (periplasm) | Lactose [cytosol] + H+ [periplasm] -> H+ [cytosol] + Lactose [periplasm] | several | - | WP_083957637.1 | -
L-leucine transport via ABC system (periplasm) | ATP [cytosol] + H2O [cytosol] + L-Leucine [periplasm] -> ADP [cytosol] + H+ [cytosol] + L-Leucine [cytosol] + Phosphate [cytosol] | several | - | (WP_076626543.1 and WP_076626554.1 and WP_076629852.1 and WP_083957662.1) or (WP_076628812.1 and WP_076628813.1 and WP_076628814.1 and WP_076628816.1) | -
L-lactate reversible transport via proton symport (periplasm) | H+ [periplasm] + L-Lactate [periplasm] <-> H+ [cytosol] + L-Lactate [cytosol] | several | - | WP_083957993.1 | -
Methanol reversible transport via diffusion (periplasm) | Methanol [periplasm] <-> Methanol [cytosol] | several | - | none (spontaneous) | -
L-methionine transport via ABC system (periplasm) | ATP [cytosol] + H2O [cytosol] + L-Methionine [periplasm] -> ADP [cytosol] + H+ [cytosol] + L-Methionine [cytosol] + Phosphate [cytosol] | several | - | WP_076628812.1 and WP_076628813.1 and WP_076628814.1 and WP_076628816.1 | -
Methanesulfonate transport via ABC system (periplasm) | ATP [cytosol] + H2O [cytosol] + Methanesulfonate [periplasm] -> ADP [cytosol] + H+ [cytosol] + Methanesulfonate [cytosol] + Phosphate [cytosol] | several | - | WP_076629200.1 and WP_076629201.1 and WP_076629202.1 | -
Oxalate:Formate antiporter (periplasm) | Formate [cytosol] + Oxalate [periplasm] <-> Oxalate [cytosol] + Formate [periplasm] | several | - | WP_076629737.1 | -
Phosphatidate transport via ABC system (n-C12:0, periplasm) | ATP [cytosol] + H2O [cytosol] + 1,2-didodecanoyl-sn-glycerol 3-phosphate [cytosol] -> ADP [cytosol] + H+ [cytosol] + Phosphate [cytosol] + 1,2-didodecanoyl-sn-glycerol 3-phosphate [periplasm] | several | - | WP_076626780.1 or WP_076630483.1 | -
Phosphatidate transport via ABC system (n-C14:0, periplasm) | ATP [cytosol] + H2O [cytosol] + 1,2-ditetradecanoyl-sn-glycerol 3-phosphate [cytosol] -> ADP [cytosol] + H+ [cytosol] + Phosphate [cytosol] + 1,2-ditetradecanoyl-sn-glycerol 3-phosphate [periplasm] | several | - | WP_076626780.1 or WP_076630483.1 | -
Phosphatidate transport via ABC system (n-C14:1, periplasm) | ATP [cytosol] + H2O [cytosol] + 1,2-ditetradec-7-enoyl-sn-glycerol 3-phosphate [cytosol] -> ADP [cytosol] + H+ [cytosol] + Phosphate [cytosol] + 1,2-ditetradec-7-enoyl-sn-glycerol 3-phosphate [periplasm] | several | - | WP_076626780.1 or WP_076630483.1 | -
Phosphatidate transport via ABC system (n-C16:0, periplasm) | ATP [cytosol] + H2O [cytosol] + 1,2-dihexadecanoyl-sn-glycerol 3-phosphate [cytosol] -> ADP [cytosol] + H+ [cytosol] + Phosphate [cytosol] + 1,2-dihexadecanoyl-sn-glycerol 3-phosphate [periplasm] | several | - | WP_076626780.1 or WP_076630483.1 | -
Phosphatidate transport via ABC system (n-C16:1, periplasm) | ATP [cytosol] + H2O [cytosol] + 1,2-dihexadec-9-enoyl-sn-glycerol 3-phosphate [cytosol] -> ADP [cytosol] + H+ [cytosol] + Phosphate [cytosol] + 1,2-dihexadec-9-enoyl-sn-glycerol 3-phosphate [periplasm] | several | - | WP_076626780.1 or WP_076630483.1 | -
Phosphatidate transport via ABC system (n-C18:0, periplasm) | ATP [cytosol] + H2O [cytosol] + 1,2-dioctadecanoyl-sn-glycerol 3-phosphate [cytosol] -> ADP [cytosol] + H+ [cytosol] + Phosphate [cytosol] + 1,2-dioctadecanoyl-sn-glycerol 3-phosphate [periplasm] | several | - | WP_076626780.1 or WP_076630483.1 | -
Phosphatidate transport via ABC system (n-C18:1, periplasm) | ATP [cytosol] + H2O [cytosol] + 1,2-dioctadec-11-enoyl-sn-glycerol 3-phosphate [cytosol] -> ADP [cytosol] + H+ [cytosol] + Phosphate [cytosol] + 1,2-dioctadec-11-enoyl-sn-glycerol 3-phosphate [periplasm] | several | - | WP_076626780.1 or WP_076630483.1 | -
Phenylacetic acid transport via sodium symport MSF | Sodium [periplasm] + Phenylacetic acid [periplasm] <-> Sodium [cytosol] + Phenylacetic acid [cytosol] | several | - | - | -
Phosphatidylethanolamine transport via ABC system (n-C12:0, periplasm) | ATP [cytosol] + H2O [cytosol] + Phosphatidylethanolamine (didodecanoyl, n-C12:0) [cytosol] -> ADP [cytosol] + H+ [cytosol] + Phosphate [cytosol] + Phosphatidylethanolamine (didodecanoyl, n-C12:0) [periplasm] | several | - | WP_076626780.1 or WP_076630483.1 or WP_083957611.1 | -
Phosphatidylethanolamine transport via ABC system (n-C14:0, periplasm) | ATP [cytosol] + H2O [cytosol] + Phosphatidylethanolamine (ditetradecanoyl, n-C14:0) [cytosol] -> ADP [cytosol] + H+ [cytosol] + Phosphate [cytosol] + Phosphatidylethanolamine (ditetradecanoyl, n-C14:0) [periplasm] | several | - | WP_076626780.1 or WP_076630483.1 | -
Phosphatidylethanolamine transport via ABC system (n-C14:1, periplasm) | ATP [cytosol] + H2O [cytosol] + Phosphatidylethanolamine (ditetradec-7-enoyl, n-C14:1) [cytosol] -> ADP [cytosol] + H+ [cytosol] + Phosphate [cytosol] + Phosphatidylethanolamine (ditetradec-7-enoyl, n-C14:1) [periplasm] | several | - | WP_076626780.1 or WP_076630483.1 | -
Phosphatidylethanolamine transport via ABC system (n-C16:0, periplasm) | ATP [cytosol] + H2O [cytosol] + Phosphatidylethanolamine (dihexadecanoyl, n-C16:0) [cytosol] -> ADP [cytosol] + H+ [cytosol] + Phosphate [cytosol] + Phosphatidylethanolamine (dihexadecanoyl, n-C16:0) [periplasm] | several | - | WP_076626780.1 or WP_076630483.1 or WP_083957611.1 | -
Phosphatidylethanolamine transport via ABC system (n-C16:1, periplasm) | ATP [cytosol] + H2O [cytosol] + Phosphatidylethanolamine (dihexadec-9enoyl, n-C16:1) [cytosol] -> ADP [cytosol] + H+ [cytosol] + Phosphate [cytosol] + Phosphatidylethanolamine (dihexadec-9enoyl, n-C16:1) [periplasm] | several | - | WP_076626780.1 or WP_076630483.1 or WP_083957611.1 | -
Phosphatidylethanolamine transport via ABC system (n-C18:0, periplasm) | ATP [cytosol] + H2O [cytosol] + Phosphatidylethanolamine (dioctadecanoyl, n-C18:0) [cytosol] -> ADP [cytosol] + H+ [cytosol] + Phosphate [cytosol] + Phosphatidylethanolamine (dioctadecanoyl, n-C18:0) [periplasm] | several | - | WP_076626780.1 or WP_076630483.1 or WP_083957611.1 | -
Phosphatidylethanolamine transport via ABC system (n-C18:1, periplasm) | ATP [cytosol] + H2O [cytosol] + Phosphatidylethanolamine (dioctadec-11-enoyl, n-C18:1) [cytosol] -> ADP [cytosol] + H+ [cytosol] + Phosphate [cytosol] + Phosphatidylethanolamine (dioctadec-11-enoyl, n-C18:1) [periplasm] | several | - | WP_076626780.1 or WP_076630483.1 or WP_083957611.1 | -
Phosphatidylglycerol transport via ABC system (n-C12:0, periplasm) | ATP [cytosol] + H2O [cytosol] + Phosphatidylglycerol (didodecanoyl, n-C12:0) [cytosol] -> ADP [cytosol] + H+ [cytosol] + Phosphate [cytosol] + Phosphatidylglycerol (didodecanoyl, n-C12:0) [periplasm] | several | - | WP_076626780.1 or WP_076630483.1 | -
Phosphatidylglycerol transport via ABC system (n-C14:0, periplasm) | ATP [cytosol] + H2O [cytosol] + Phosphatidylglycerol (ditetradecanoyl, n-C14:0) [cytosol] -> ADP [cytosol] + H+ [cytosol] + Phosphate [cytosol] + Phosphatidylglycerol (ditetradecanoyl, n-C14:0) [periplasm] | several | - | WP_076626780.1 or WP_076630483.1 | -
Phosphatidylglycerol transport via ABC system (n-C14:1, periplasm) | ATP [cytosol] + H2O [cytosol] + Phosphatidylglycerol (ditetradec-7-enoyl, n-C14:1) [cytosol] -> ADP [cytosol] + H+ [cytosol] + Phosphate [cytosol] + Phosphatidylglycerol (ditetradec-7-enoyl, n-C14:1) [periplasm] | several | - | WP_076626780.1 or WP_076630483.1 | -
Phosphatidylglycerol transport via ABC system (n-C16:0, periplasm) | ATP [cytosol] + H2O [cytosol] + Phosphatidylglycerol (dihexadecanoyl, n-C16:0) [cytosol] -> ADP [cytosol] + H+ [cytosol] + Phosphate [cytosol] + Phosphatidylglycerol (dihexadecanoyl, n-C16:0) [periplasm] | several | - | WP_076626780.1 or WP_076630483.1 | -
Phosphatidylglycerol transport via ABC system (n-C16:1, periplasm) | ATP [cytosol] + H2O [cytosol] + Phosphatidylglycerol (dihexadec-9-enoyl, n-C16:1) [cytosol] -> ADP [cytosol] + H+ [cytosol] + Phosphate [cytosol] + Phosphatidylglycerol (dihexadec-9-enoyl, n-C16:1) [periplasm] | several | - | WP_076626780.1 or WP_076630483.1 | -
Phosphatidylglycerol transport via ABC system (n-C18:0, periplasm) | ATP [cytosol] + H2O [cytosol] + Phosphatidylglycerol (dioctadecanoyl, n-C18:0) [cytosol] -> ADP [cytosol] + H+ [cytosol] + Phosphate [cytosol] + Phosphatidylglycerol (dioctadecanoyl, n-C18:0) [periplasm] | several | - | WP_076626780.1 or WP_076630483.1 | -
Phosphatidylglycerol transport via ABC system (n-C18:1, periplasm) | ATP [cytosol] + H2O [cytosol] + Phosphatidylglycerol (dioctadec-11-enoyl, n-C18:1) [cytosol] -> ADP [cytosol] + H+ [cytosol] + Phosphate [cytosol] + Phosphatidylglycerol (dioctadec-11-enoyl, n-C18:1) [periplasm] | several | - | WP_076626780.1 or WP_076630483.1 | -
Phosphatidylglycerophosphate transport via ABC system (n-C12:0, periplasm) | ATP [cytosol] + H2O [cytosol] + Phosphatidylglycerophosphate (didodecanoyl, n-C12:0) [cytosol] -> ADP [cytosol] + H+ [cytosol] + Phosphate [cytosol] + Phosphatidylglycerophosphate (didodecanoyl, n-C12:0) [periplasm] | several | - | WP_076626780.1 or WP_076630483.1 or WP_083957611.1 | -
Phosphatidylglycerophosphate transport via ABC system (n-C14:0, periplasm) | ATP [cytosol] + H2O [cytosol] + Phosphatidylglycerophosphate (ditetradecanoyl, n-C14:0) [cytosol] -> ADP [cytosol] + H+ [cytosol] + Phosphate [cytosol] + Phosphatidylglycerophosphate (ditetradecanoyl, n-C14:0) [periplasm] | several | - | WP_076626780.1 or WP_076630483.1 | -
Phosphatidylglycerophosphate transport via ABC system (n-C14:1, periplasm) | ATP [cytosol] + H2O [cytosol] + Phosphatidylglycerophosphate (ditetradec-7-enoyl, n-C14:1) [cytosol] -> ADP [cytosol] + H+ [cytosol] + Phosphate [cytosol] + Phosphatidylglycerophosphate (ditetradec-7-enoyl, n-C14:1) [periplasm] | several | - | WP_076626780.1 or WP_076630483.1 | -
Phosphatidylglycerophosphate transport via ABC system (n-C16:0, periplasm) | ATP [cytosol] + H2O [cytosol] + Phosphatidylglycerophosphate (dihexadecanoyl, n-C16:0) [cytosol] -> ADP [cytosol] + H+ [cytosol] + Phosphate [cytosol] + Phosphatidylglycerophosphate (dihexadecanoyl, n-C16:0) [periplasm] | several | - | WP_076626780.1 or WP_076630483.1 or WP_083957611.1 | -
Phosphatidylglycerophosphate transport via ABC system (n-C16:1, periplasm) | ATP [cytosol] + H2O [cytosol] + Phosphatidylglycerophosphate (dihexadec-9-enoyl, n-C16:1) [cytosol] -> ADP [cytosol] + H+ [cytosol] + Phosphate [cytosol] + Phosphatidylglycerophosphate (dihexadec-9-enoyl, n-C16:1) [periplasm] | several | - | WP_076626780.1 or WP_076630483.1 or WP_083957611.1 | -
Phosphatidylglycerophosphate transport via ABC system (n-C18:0, periplasm) | ATP [cytosol] + H2O [cytosol] + Phosphatidylglycerophosphate (dioctadecanoyl, n-C18:0) [cytosol] -> ADP [cytosol] + H+ [cytosol] + Phosphate [cytosol] + Phosphatidylglycerophosphate (dioctadecanoyl, n-C18:0) [periplasm] | several | - | WP_076626780.1 or WP_076630483.1 or WP_083957611.1 | -
Phosphatidylglycerophosphate transport via ABC system (n-C18:1, periplasm) | ATP [cytosol] + H2O [cytosol] + Phosphatidylglycerophosphate (dioctadec-11-enoyl, n-C18:1) [cytosol] -> ADP [cytosol] + H+ [cytosol] + Phosphate [cytosol] + Phosphatidylglycerophosphate (dioctadec-11-enoyl, n-C18:1) [periplasm] | several | - | WP_076626780.1 or WP_076630483.1 or WP_083957611.1 | -
H+/Propionate symporter (periplasm) | H+ [periplasm] + Propionate (n-C3:0) [periplasm] -> H+ [cytosol] + Propionate (n-C3:0) [cytosol] | several | - | WP_076630696.1 | -
Na+/Propionate symporter (periplasm) | Sodium [periplasm] + Propionate (n-C3:0) [periplasm] -> Sodium [cytosol] + Propionate (n-C3:0) [cytosol] | several | - | WP_076630696.1 | -
L-proline transport via ABC system (periplasm) | ATP [cytosol] + H2O [cytosol] + L-Proline [periplasm] -> ADP [cytosol] + H+ [cytosol] + Phosphate [cytosol] + L-Proline [cytosol] | several | - | (WP_076628904.1 and WP_076628905.1) or (WP_076628812.1 and WP_076628813.1 and WP_076628814.1 and WP_076628816.1) | -
L-Prolinylglycine (Pro-Gly) transport via ABC system (periplasm) | ATP [cytosol] + H2O [cytosol] + L-Prolinylglycine [periplasm] -> ADP [cytosol] + H+ [cytosol] + Phosphate [cytosol] + L-Prolinylglycine [cytosol] | several | - | (WP_076626119.1 and WP_076626449.1 and WP_076626450.1 and WP_076627162.1 and WP_076630684.1) or (WP_076626119.1 and WP_076626450.1 and WP_076627162.1 and WP_076630680.1 and WP_076630684.1) | -
Putrescine transport via ABC system (periplasm) | ATP [cytosol] + H2O [cytosol] + Putrescine [periplasm] -> ADP [cytosol] + H+ [cytosol] + Phosphate [cytosol] + Putrescine [cytosol] | several | 3.6.3.31 | WP_076630398.1 or (WP_076628939.1 and WP_076629700.1 and WP_076629702.1 and WP_076629703.1) or (WP_076628939.1 and WP_076629701.1 and WP_076629702.1 and WP_076629703.1) or (WP_076629701.1 and WP_076629702.1 and WP_076629703.1 and WP_076629704.1) | -
Pyruvate reversible transport via proton symport (periplasm) | H+ [periplasm] + Pyruvate [periplasm] <-> H+ [cytosol] + Pyruvate [cytosol] | several | - | WP_076630696.1 | -
Pyruvate transport via sodium symport | Sodium [periplasm] + Pyruvate [periplasm] -> Sodium [cytosol] + Pyruvate [cytosol] | several | - | WP_076630696.1 | -
D-ribose transport via ABC system (periplasm) | ATP [cytosol] + H2O [cytosol] + D-Ribose [periplasm] -> ADP [cytosol] + H+ [cytosol] + Phosphate [cytosol] + D-Ribose [cytosol] | several | 3.6.3.17 | WP_076630605.1 | -
Salmochelin S4 transport via ABC system periplasm | ATP [cytosol] + H2O [cytosol] + Salmochelin-S4 [cytosol] -> ADP [cytosol] + H+ [cytosol] + Phosphate [cytosol] + Salmochelin-S4 [periplasm] | several | - | WP_076627216.1 | -
Spermidine transport out via proton antiport (periplasm) | Spermidine [cytosol] + H+ [periplasm] -> H+ [cytosol] + Spermidine [periplasm] | several | - | WP_076627404.1 and WP_076627899.1 | -
Sulfoacetate transport via ABC system (periplasm) | ATP [cytosol] + H2O [cytosol] + Sulfoacetate [periplasm] -> ADP [cytosol] + H+ [cytosol] + Phosphate [cytosol] + Sulfoacetate [cytosol] | several | - | - | -
Taurine transport via ABC system (periplasm) | ATP [cytosol] + H2O [cytosol] + Taurine [periplasm] -> ADP [cytosol] + H+ [cytosol] + Phosphate [cytosol] + Taurine [cytosol] | several | 3.6.3.36 | WP_076629200.1 and WP_076629201.1 and WP_076629202.1 | -
L-tyrosine reversible transport via proton symport (periplasm) | H+ [periplasm] + L-Tyrosine [periplasm] <-> H+ [cytosol] + L-Tyrosine [cytosol] | several | - | WP_076630280.1 | -
UHBZ1t LPAREN pp RPAREN | H+ [periplasm] + 4-Hydroxybenzoate [periplasm] <-> 4-Hydroxybenzoate [cytosol] + H+ [cytosol] | several | - | - | -
L-valine transport via ABC system (periplasm) | ATP [cytosol] + H2O [cytosol] + L-Valine [periplasm] -> ADP [cytosol] + H+ [cytosol] + Phosphate [cytosol] + L-Valine [cytosol] | several | - | WP_076628812.1 and WP_076628813.1 and WP_076628814.1 and WP_076628816.1 | -
D-xylose transport via ABC system (periplasm) | ATP [cytosol] + H2O [cytosol] + D-Xylose [periplasm] -> ADP [cytosol] + H+ [cytosol] + Phosphate [cytosol] + D-Xylose [cytosol] | several | - | WP_076626176.1 and WP_076629384.1 and WP_076630031.1 | -
L-arabinose transport via proton symport (periplasm) | L-Arabinose [periplasm] + H+ [periplasm] <-> L-Arabinose [cytosol] + H+ [cytosol] | several | - | - | -
L-arabinose transport via proton antiport (periplasm) | L-Arabinose [cytosol] + H+ [periplasm] -> H+ [cytosol] + L-Arabinose [periplasm] | several | - | WP_083957637.1 | -
L-arginine transport via ABC system (periplasm) | ATP [cytosol] + H2O [cytosol] + L-Arginine [periplasm] -> ADP [cytosol] + L-Arginine [cytosol] + H+ [cytosol] + Phosphate [cytosol] | several | 3.6.3.21 | (WP_076628409.1 and WP_083957691.1) or (WP_076628812.1 and WP_076628813.1 and WP_076628814.1 and WP_076628816.1) | -
L-arginine transport out via proton antiport (cytoplasm to periplasm) | L-Arginine [cytosol] + H+ [periplasm] -> H+ [cytosol] + L-Arginine [periplasm] | several | - | WP_083957814.1 | -
Glutathione export via ABC system (cytoplasm to periplasm) | ATP [cytosol] + Reduced glutathione [cytosol] + H2O [cytosol] -> ADP [cytosol] + H+ [cytosol] + Phosphate [cytosol] + Reduced glutathione [periplasm] | several | - | - | -
Reduced glutathione via ABC system (periplasm) | ATP [cytosol] + H2O [cytosol] + Reduced glutathione [periplasm] -> ADP [cytosol] + Reduced glutathione [cytosol] + H+ [cytosol] + Phosphate [cytosol] | several | - | (WP_076627653.1 and WP_076628275.1 and WP_076630679.1 and WP_076630680.1) or (WP_076627653.1 and WP_076630679.1 and WP_076630680.1 and WP_076630684.1) | -
Indole transport via proton symport, irreversible (periplasm) | H+ [cytosol] + Indole [cytosol] -> H+ [periplasm] + Indole [periplasm] | several | - | WP_076626231.1 or WP_076626442.1 or WP_076629896.1 | -
Indole transport via proton symport, reversible (periplasm) | H+ [periplasm] + Indole [periplasm] <-> H+ [cytosol] + Indole [cytosol] | several | - | - | -
L-lysine transport via ABC system (periplasm) | ATP [cytosol] + H2O [cytosol] + L-Lysine [periplasm] -> ADP [cytosol] + H+ [cytosol] + L-Lysine [cytosol] + Phosphate [cytosol] | several | 3.6.3.21 | WP_076628409.1 and WP_083957691.1 | -
L-lysine transport out via proton antiport (cytoplasm to periplasm) | L-Lysine [cytosol] + H+ [periplasm] -> H+ [cytosol] + L-Lysine [periplasm] | several | - | WP_076629023.1 or WP_083957814.1 | -
Melibiose transport in via symport (periplasm) | H+ [periplasm] + Melibiose [periplasm] -> H+ [cytosol] + Melibiose [cytosol] | several | - | WP_076630122.1 | -
Melibiose transport in via antiport (periplasm) | Melibiose [cytosol] + H+ [periplasm] -> H+ [cytosol] + Melibiose [periplasm] | several | - | WP_083957637.1 | -
L-threonine efflux transport via proton antiport (periplasm) | L-Threonine [cytosol] + H+ [periplasm] -> H+ [cytosol] + L-Threonine [periplasm] | several | - | WP_076628513.1 or WP_083957836.1 | -
L-threonine reversible transport via proton symport (periplasm) | H+ [periplasm] + L-Threonine [periplasm] <-> H+ [cytosol] + L-Threonine [cytosol] | several | - | - | -